Organism: Prevotella intermedia. Proteins placed by automatic annotation (unreviewed entries).

Sub-pathway: succinate from succinyl-CoA (ligase route)
Step 1 of 1: succinate--CoA ligase (ADP-forming) (EC 6.2.1.5); succinate--CoA ligase (GDP-forming) (EC 6.2.1.4). Genes: sucD (D2S45_09315, A0A0H5B3L8), sucC (D2S45_09310, A0A3R8G6T8)
  succinate + ATP + CoA = succinyl-CoA + ADP + phosphate [RHEA:17661]
  GTP + succinate + CoA = succinyl-CoA + GDP + phosphate [RHEA:22120]

Pathway: tricarboxylic acid cycle (carbohydrate metabolism) in Prevotella intermedia.
